# Protein export - Streptomyces stoeckheimensis
KEGG pathway ssto03060
Organism: Streptomyces stoeckheimensis (Prokaryotes > Bacteria > Actinomycetota > Streptomyces)
Derived from the reference map by orthology, which does not show that the pathway is active here.
Only part of this genome's gene assignments is listed here.
Class: Genetic Information Processing > Folding, sorting and degradation

The protein export is the active transport of proteins from the cytoplasm to the exterior of the cell, or to the periplasmic compartment in Gram-negative bacteria. The sec dependent pathway is the general protein export system that transports newly synthesized proteins into or across the cell membrane. The translocation channel is formed from a conserved trimeric membrane protein complex, called the Sec61/SecY complex. The twin-arginine translocation (Tat) pathway is another protein transport system that transports folded proteins in bacteria, archaea, and chloroplasts. Many Tat systems comprise three functionally different membrane proteins, TatA, TatB, and TatC, but TatA and TatE seem to have overlapping functions, with TatA having by far the more important role.

## Genes
  ffs (ACE1OC_21445): signal recognition particle 4.5S RNA [K01983]
  secA (ACE1OC_25335): preprotein translocase subunit SecA [K03070; EC 7.4.2.8]
  secE (ACE1OC_16920): preprotein translocase subunit SecE [K03073]
  secF (ACE1OC_32780): preprotein translocase subunit SecF [K03074]
  secG (ACE1OC_30600): preprotein translocase subunit SecG [K03075]
  secY (ACE1OC_16685): preprotein translocase subunit SecY [K03076]
  lepB (ACE1OC_12095): signal peptidase I [K03100; EC 3.4.21.89]
  lepB (ACE1OC_12100): signal peptidase I [K03100; EC 3.4.21.89]
  lepB (ACE1OC_12105): signal peptidase I [K03100; EC 3.4.21.89]
  lepB (ACE1OC_12110): signal peptidase I [K03100; EC 3.4.21.89]
  lepB (ACE1OC_25220): signal peptidase I [K03100; EC 3.4.21.89]
  ffh (ACE1OC_12160): signal recognition particle subunit SRP54 [K03106; EC 3.6.5.4]
  ftsY (ACE1OC_12190): fused signal recognition particle receptor [K03110]
  tatA (ACE1OC_18365): sec-independent protein translocase protein TatA [K03116]
  tatA (ACE1OC_32170): sec-independent protein translocase protein TatA [K03116]
  tatC (ACE1OC_32175): sec-independent protein translocase protein TatC [K03118]
  yajC (ACE1OC_32770): preprotein translocase subunit YajC [K03210]
  yidC (ACE1OC_20650): membrane protein insertase YidC [K03217]
